Organism: Nocardioides caeni. Proteins placed by automatic annotation (unreviewed entries).

Sub-pathway: L-alanine and anthranilate from L-kynurenine
Step 1 of 1: kynureninase (EC 3.7.1.3). Genes: E9934_10055 (A0A4S8NBU0)
  3-hydroxy-L-kynurenine + H2O = 3-hydroxyanthranilate + L-alanine + H(+) [RHEA:25143]
  L-kynurenine + H2O = anthranilate + L-alanine + H(+) [RHEA:16813]

Pathway: L-kynurenine degradation (amino-acid degradation) in Nocardioides caeni.
